L-leucine biosynthesis in Halteria grandinella

Class: Amino-acid biosynthesis. Proteins placed by automatic annotation (unreviewed entries).

Sub-pathway: L-leucine from 3-methyl-2-oxobutanoate
Step 2 of 4: 3-isopropylmalate dehydratase (EC 4.2.1.33). Genes: FGO68_gene5003 (A0A8J8NB46), FGO68_gene5004 (A0A8J8NBI6), FGO68_gene3981 (A0A8J8NGM8)
  (2R,3S)-3-isopropylmalate = (2S)-2-isopropylmalate [RHEA:32287]
Step 3 of 4: 3-isopropylmalate dehydrogenase (EC 1.1.1.85). Genes: FGO68_gene5002 (A0A8J8NB40)
  (2R,3S)-3-isopropylmalate + NAD(+) = 4-methyl-2-oxopentanoate + CO2 + NADH [RHEA:32271]
